GDP-L-fucose biosynthesis via de novo pathway in Rhodohalobacter mucosus

Class: Nucleotide-sugar biosynthesis. Proteins placed by automatic annotation (unreviewed entries).

Sub-pathway: GDP-L-fucose from GDP-alpha-D-mannose
Step 2 of 2: GDP-L-fucose synthase (EC 1.1.1.271). Genes: fcl (DDZ15_02105, A0A316U369)
  GDP-beta-L-fucose + NADP(+) = GDP-4-dehydro-alpha-D-rhamnose + NADPH + H(+) [RHEA:18885]
